Organism: Gracilariopsis chorda. Proteins placed by automatic annotation (unreviewed entries).

Sub-pathway: CDP-diacylglycerol from sn-glycerol 3-phosphate
Step 3 of 3: phosphatidate cytidylyltransferase (EC 2.7.7.41). Genes: BWQ96_04497 (A0A2V3IUH2)
  a 1,2-diacyl-sn-glycero-3-phosphate + CTP + H(+) = a CDP-1,2-diacyl-sn-glycerol + diphosphate [RHEA:16229]

Not placed at a step:
Other members. Genes: BWQ96_06156 (A0A2V3IPR2)

Pathway: CDP-diacylglycerol biosynthesis (phospholipid metabolism) in Gracilariopsis chorda.
